Protein biosynthesis > ribosome biogenesis > large ribosomal subunit (LSU) > LSU processome > 60S ribosomal subunit cytoplasmic maturation > maturation factor (GDP1)
Sequoiadendron giganteum, MapMan bin assignment (PLAZA 5.0)

Identifier: 17.1.2.2.3.7
Parent bin: Protein biosynthesis > ribosome biogenesis > large ribosomal subunit (LSU) > LSU processome > 60S ribosomal subunit cytoplasmic maturation

Genes assigned to this bin (1):
- SEGI_20773
